L-serine biosynthesis in Neotamlana sedimentorum

Class: Amino-acid biosynthesis. Proteins placed by automatic annotation (unreviewed entries).

Sub-pathway: L-serine from 3-phospho-D-glycerate
Step 2 of 3: phosphoserine transaminase (EC 2.6.1.52). Genes: serC (PW52_14865, A0A0D7W1A5)
  O-phospho-L-serine + 2-oxoglutarate = 3-phosphooxypyruvate + L-glutamate [RHEA:14329]
  4-(phosphooxy)-L-threonine + 2-oxoglutarate = (R)-3-hydroxy-2-oxo-4-phosphooxybutanoate + L-glutamate [RHEA:16573]
Step 3 of 3: phosphoserine phosphatase (EC 3.1.3.3). Genes: PW52_06475 (A0A0D7WET8)
  O-phospho-L-serine + H2O = L-serine + phosphate [RHEA:21208]
  O-phospho-D-serine + H2O = D-serine + phosphate [RHEA:24873]
